NEK11: predicted functional interactions
Reactome functional interaction network. Organism: Homo sapiens.

- NEK11 has a predicted functional interaction (classifier score) with AURKC (0.92), NEK2 (0.95).